Limosilactobacillus reuteri IMAUJBH3
====================================

Carbohydrate-active enzymes of this genome, by CAZy family (locus or protein name [GenBank protein]).
Taxonomy ID: 1598
Lineage: cellular organisms; Bacteria; Bacillati; Bacillota; Bacilli; Lactobacillales; Lactobacillaceae; Limosilactobacillus
Glycoside Hydrolases (GH) in 17 proteins; GlycosylTransferases (GT) in 26 proteins; Carbohydrate-Binding Modules (CBM) in 8 proteins

GH2
  SH603_02570 [WPU44861.1]
GH8
  SH603_09635 [WPU44303.1]
GH13
  SH603_01385 [WPU44663.1]
  SH603_09535 (GtfA) [WPU44284.1]
GH25
  SH603_07655 [WPU43958.1]
  SH603_06450 (fragment) [WPU43732.1]
GH36
  SH603_05815 [WPU45439.1]
GH53
  SH603_08310 (fragment) [WPU44069.1]
  SH603_08305 (fragment) [WPU44068.1]
GH65
  SH603_01270 [WPU44643.1]
  SH603_00545 [WPU43628.1]
GH73
  SH603_07435 [WPU43917.1]
  SH603_08210 [WPU44051.1]
  SH603_08950 [WPU44178.1]
GH73+CBM50+CBM50+CBM50+CBM50
  SH603_10850 [WPU44516.1]
GH120
  SH603_02235 [WPU44808.1]
GHnc
  SH603_07710 [WPU43969.1]
GT2
  SH603_09640 [WPU44304.1]
  SH603_08755 [WPU44142.1]
  SH603_08280 [WPU44063.1]
  SH603_08285 [WPU44064.1]
  SH603_08760 [WPU44143.1]
  SH603_08275 [WPU44062.1]
  SH603_08355 [WPU44078.1]
  SH603_02695 [WPU44886.1]
GT4
  SH603_01375 [WPU44661.1]
  SH603_08055 [WPU44022.1]
  SH603_06480 (fragment) [WPU43738.1]
  SH603_07230 (fragment) [WPU43880.1]
  SH603_06495 [WPU43741.1]
  SH603_01370 [WPU44660.1]
  SH603_08050 [WPU45497.1]
  SH603_08735 [WPU44138.1]
  SH603_07235 (fragment) [WPU43881.1]
GT8
  SH603_05955 [WPU43658.1]
GT28
  SH603_04555 (MurG) [WPU45197.1]
GT51
  SH603_05870 [WPU45450.1]
  SH603_07310 [WPU43895.1]
GT111
  SH603_08360 [WPU44079.1]
  SH603_08260 [WPU44059.1]
GT119
  SH603_03740 [WPU45071.1]
  SH603_04795 [WPU45245.1]
GT125
  SH603_08270 [WPU44061.1]
CBM50
  SH603_07560 [WPU43940.1]
  SH603_10655 [WPU44484.1]
  SH603_09860 [WPU44340.1]
  SH603_07020 [WPU43841.1]
  SH603_03345 [WPU45000.1]
  SH603_07575 [WPU43943.1]
CBM50+CBM50
  SH603_04730 [WPU45232.1]